Organism: Pelagovum pacificum. Proteins placed by automatic annotation (unreviewed entries).

Sub-pathway: glutaryl-CoA from L-lysine
Step 6 of 6: dihydrolipoyllysine-residue succinyltransferase (EC 2.3.1.61). Genes: odhB (FHY64_16140, A0A5C5G9T9)
  N(6)-[(R)-dihydrolipoyl]-L-lysyl-[protein] + succinyl-CoA = N(6)-[(R)-S(8)-succinyldihydrolipoyl]-L-lysyl-[protein] + CoA [RHEA:15213]

Pathway: L-lysine degradation via saccharopine pathway (amino-acid degradation) in Pelagovum pacificum.
